Protein lipoylation via endogenous pathway in Plasmodium fragile

Class: Protein modification. Proteins placed by automatic annotation (unreviewed entries).

Sub-pathway: protein N(6)-(lipoyl)lysine from octanoyl-[acyl-carrier-protein]
Step 2 of 2: lipoyl synthase (EC 2.8.1.8). Genes: lipA (AK88_04449, A0A0D9QGG6)
  [[Fe-S] cluster scaffold protein carrying a second [4Fe-4S](2+) cluster] + N(6)-octanoyl-L-lysyl-[protein] + 2 oxidized [2Fe-2S]-[ferredoxin] + 2 S-adenosyl-L-methionine + 4 H(+) = [[Fe-S] cluster scaffold protein] + N(6)-[(R)-dihydrolipoyl]-L-lysyl-[protein] + 4 Fe(3+) + 2 hydrogen sulfide + 2 5'-deoxyadenosine + 2 L-methionine + 2 reduced [2Fe-2S]-[ferredoxin] [RHEA:16585]
